MapMan bin: Protein modification > phosphorylation > TKL protein kinase superfamily > receptor-like protein kinase (RLCK-XV)
Species: Brassica napus
Database: MapMan bin assignment (PLAZA 5.0)
Identifier: 18.4.1.44
Parent bin: Protein modification > phosphorylation > TKL protein kinase superfamily

Genes assigned to this bin (8):
A06p01800, C06p14070, C06p07940, A03p39570, A01p38210, C01p48480, A05p18930, C03p47940
